A KEGG organism pathway
Organism: Lacinutrix neustonica (Prokaryotes > Bacteria > Bacteroidota > Lacinutrix)
Projected from a reference pathway through KEGG orthologs, so not all of it need apply to this organism.

Genes:
* N7U66_07645: aminodeoxychorismate/anthranilate synthase component II [K01658; EC 4.1.3.27]
* N7U66_12500: T9SS type A sorting domain-containing protein [K20274]
* N7U66_05520: AMP-binding protein [K01897; EC 6.2.1.3]
* ribD (N7U66_19935): bifunctional diaminohydroxyphosphoribosylaminopyrimidine deaminase/5-amino-6-(5-phosphoribosylamino)uracil reductase RibD [K11752; EC 3.5.4.26, 1.1.1.193]
* N7U66_12840: HlyD family efflux transporter periplasmic adaptor subunit [K20345]
* N7U66_18130: ABC transporter permease [K02033]
* secE (N7U66_07155): preprotein translocase subunit SecE [K03073]
* secG (N7U66_16585): preprotein translocase subunit SecG [K03075]
* secY (N7U66_08835): preprotein translocase subunit SecY [K03076]
* yajC (N7U66_19450): preprotein translocase subunit YajC [K03210]
* ftsY (N7U66_08370): signal recognition particle-docking protein FtsY [K03110]
* N7U66_01620: response regulator [K02490]
* N7U66_07000: M4 family metallopeptidase [K08777; EC 3.4.24.-]
* N7U66_12830: lantibiotic dehydratase [K20483; EC 3.13.2.4]

This pathway is Quorum sensing - Lacinutrix neustonica.
KEGG pathway lnu02024
Class: Cellular Processes > Cellular community - prokaryotes
